MapMan bin: Solute transport > primary active transport > ABC superfamily
Species: Quercus lobata
Database: MapMan bin assignment (PLAZA 5.0)
Identifier: 24.1.3
Parent bin: Solute transport > primary active transport
Child terms with annotated genes: Solute transport > primary active transport > ABC superfamily > ABC1 family (65); Solute transport > primary active transport > ABC superfamily > ABC2 family (88)

Solute transport > primary active transport > ABC superfamily > ABC1 family (65):
- LOC115977892 (ABC transporter C family member 10-like)
- ABCB19 (ATP binding cassette subfamily B19)
- LOC115975344 (ABC transporter C family member 10-like)
- LOC115976584 (ABC transporter B family member 26, chloroplastic-like)
- ABCD1 (peroxisomal ABC transporter 1)
- QL05p014996
- LOC115959800 (ABC transporter C family member 10-like)
- LOC115971754 (ABC transporter B family member 21-like)
- ABCB26 (transporter associated with antigen processing protein 1)
- LOC115950823 (ABC transporter C family member 14-like)
- LOC115957870 (ABC transporter B family member 20)
- QL09p018582
- QL09p011306
- QL12p034888
- LOC115972143 (ABC transporter C family member 14-like)
- LOC115956805 (putative ABC transporter B family member 8)
- QL06p008243
- QL08p005116
- ABCB29 (ABC2 homolog 12)
- LOC115970739 (ABC transporter B family member 11-like)
- LOC115974517 (ABC transporter B family member 13-like)
- QL12p034871
- LOC115988543 (ABC transporter B family member 9-like)
- QL08p005009
- LOC115987879 (putative ABC transporter C family member 15)
- QL05p065710
- LOC115975351 (ABC transporter C family member 10-like)
- ABCB1 (ATP binding cassette subfamily B1)
- QL05p014914
- LOC115971753 (ABC transporter B family member 11-like)
- LOC115991185 (ABC transporter C family member 2-like)
- QL05p014927
- LOC115973118 (ABC transporter C family member 10-like)
- QL12p034751
- LOC115962169 (ABC transporter C family member 10-like)
- QL03p056254
- LOC115991729 (ABC transporter C family member 12-like)
- LOC115971321 (ABC transporter B family member 11-like)
- QL08p005194
- LOC115994284 (ABC transporter B family member 11-like)
- QL09p015467
- LOC115962170 (ABC transporter C family member 10-like)
- QL08p005170
- QL08p005130
- LOC115971375 (ABC transporter B family member 11-like)
- QL09p041923
- QL08p005185
- LOC115954708 (ABC transporter C family member 3-like)
- QL05p053935
- QL08p005055
- QL04p096516
- LOC115969917 (ABC transporter B family member 2-like)
- QL09p011330
- ABCD2 (ABC transporter family protein)
- QL09p011510
- QL01p023679
- LOC115976766 (ABC transporter B family member 15-like)
- LOC115988544 (ABC transporter B family member 9-like)
- LOC115976273 (ABC transporter B family member 27-like)
- QL05p035964
- LOC115994282 (ABC transporter B family member 21-like)
- QL03p055058
- LOC115982314 (putative ABC transporter C family member 15)
- LOC115972815 (ABC transporter B family member 27-like)
- ABCC5 (multidrug resistance-associated protein 5)

Solute transport > primary active transport > ABC superfamily > ABC2 family (88):
- QL11p022776
- LOC115992141 (ABC transporter G family member 29-like)
- LOC115975131 (ABC transporter G family member 15-like)
- LOC115991634 (pleiotropic drug resistance protein 1-like)
- ABCG32 (pleiotropic drug resistance 4)
- QL05p020240
- ABCG25 (ATP-binding cassette family G25)
- ABCG26 (ABC-2 type transporter family protein)
- LOC115979151 (pleiotropic drug resistance protein 3-like)
- LOC115979897 (pleiotropic drug resistance protein 2-like)
- QL12p031684
- LOC115989095 (pleiotropic drug resistance protein 1-like)
- QL10p016072
- QL12p031708
- QL05p026315
- ABCG21 (ABC-2 type transporter family protein)
- QL05p026489
- QL10p016116
- QL08p041426
- LOC115953032 (ABC transporter G family member 34-like)
- QL01p002136
- LOC115994121 (ABC transporter G family member 11-like)
- QL05p026185
- LOC115955984 (ABC transporter G family member 28-like)
- QL03p013250
- LOC115950529 (ABC transporter G family member 11-like)
- QL05p026894
- QL10p036743
- QL06p013941
- QL12p004141
- QL08p006538
- LOC115981566 (pleiotropic drug resistance protein 3-like)
- QL02p086564
- QL04p043094
- QL11p022698
- LOC115963552 (ABC transporter A family member 12-like)
- QL02p098521
- LOC115953033 (ABC transporter G family member 34-like)
- LOC115953434 (ABC transporter G family member 20-like)
- LOC115992809 (pleiotropic drug resistance protein 1-like)
- LOC115957386 (ABC transporter G family member 6-like)
- LOC115973158 (pleiotropic drug resistance protein 3-like)
- QL08p041434
- ABCG22 (ABC-2 type transporter family protein)
- QL10p016023
- LOC115989096 (pleiotropic drug resistance protein 1-like)
- LOC115963977 (ABC transporter A family member 7-like)
- QL05p026589
- QL93p0043_0039
- QL08p055148
- LOC115988650 (ABC transporter G family member 29-like)
- QL05p026435
- NAP12 (non-intrinsic ABC protein 12)
- ABCG9 (ABC-2 type transporter family protein)
- QL01p015927
- LOC115992590 (pleiotropic drug resistance protein 3-like)
- LOC115969250 (ABC transporter G family member 11-like)
- QL04p042849
- QL10p016092
- LOC115979486 (pleiotropic drug resistance protein 3-like)
- QL05p026112
- LOC115975122 (ABC transporter G family member 15-like)
- QL01p038152
- QL93p0043_0065
- ABCG5 (ABC-2 type transporter family protein)
- QL93p1872_0126
- QL04p043127
- QL12p034437
- QL10p015990
- LOC115993797 (pleiotropic drug resistance protein 3-like)
- QL05p020222
- ABCG10 (ABC-2 type transporter family protein)
- LOC115986301 (pleiotropic drug resistance protein 2-like)
- QL03p030592
- LOC115995311 (pleiotropic drug resistance protein 3-like)
- QL93p0043_0077
- ABCG11 (white-brown complex-like protein)
- LOC115992734 (pleiotropic drug resistance protein 1-like)
- QL02p098534
- LOC115972574 (pleiotropic drug resistance protein 1-like)
- LOC115982931 (ABC transporter G family member 28-like)
- ABCG6 (ABC-2 type transporter family protein)
- LOC115993075 (pleiotropic drug resistance protein 1-like)
- ABCG8 (ABC-2 type transporter family protein)
- ABCG23 (ABC-2 type transporter family protein)
- LOC115953198 (ABC transporter G family member 31-like)
- QL06p011507
- QL04p042717
